Path2Models BMID000000140528: Carbon fixation pathways in prokaryotes
Organism: Drosophila erecta
23 reactions and 59 genes.
The model assigns no subsystems; reactions are grouped by the KEGG pathway of their KEGG reaction, so a group may be only a fragment of its pathway. Arrows are two-way because the pipeline did not curate directions.

1. Succinate:CoA ligase (ADP-forming) (MNXR4958_i), EC 6.2.1.4, 6.2.1.5
   ADP + phosphate + succinyl-CoA(5-) <=> CoA + succinate(2-) + ATP  (intracellular)
   Genes: ScsbetaA [Dere_GG13653] or ScsbetaG [Dere_GG14126] or Scsalpha1 [Dere_GG15160] or Scsalpha2 [Dere_GG15952]

2. Succinate:(acceptor) oxidoreductase (MNXR55430_i), EC 1.3.5.1, 1.3.99.1
   H(+) + succinate(2-) + FAD <=> H(+) + FADH2 + fumarate(2-)  (intracellular)
   Genes: SdhD [Dere_GG12408] or SdhAL [Dere_GG13871] or SdhC [Dere_GG17240] or SdhCL [Dere_GG17249] or SdhBL [Dere_GG19200] or SdhA [Dere_GG20911] or SdhB [Dere_GG23224]

3. (S)-malate hydro-lyase (fumarate-forming) (MNXR2338_i), EC 4.2.1.2
   H2O + fumarate(2-) <=> (S)-malate  (intracellular)
   Genes: LOC6544586 [Dere_GG13920] or LOC6551485 [Dere_GG19604] or LOC6551486 [Dere_GG19605]

4. (S)-malate:NAD+ oxidoreductase (MNXR3464_i), EC 1.1.1.299, 1.1.1.37, 1.1.1.38
   H(+) + NADH(2-) + oxaloacetate <=> NAD(+) + (S)-malate  (intracellular)
   Genes: LOC6545014 [Dere_GG13791] or LOC6545015 [Dere_GG15612] or Mdh2 [Dere_GG22759] or Mdh1 [Dere_GG23937]

5. 5-methyltetrahydrofolate:NAD+ oxidoreductase (MNXR3644_i), EC 1.5.1.20
   H(+) + NADH(2-) + (6R)-5,10-methylenetetrahydrofolate <=> 5-methyltetrahydrofolate(2-) + NAD(+)  (intracellular)
   Genes: LOC6544580 [Dere_GG15499]

6. isocitrate hydro-lyase (cis-aconitate-forming) (MNXR30609_i), EC 4.2.1.3
   H2O + cis-aconitate(3-) <=> isocitrate(3-)  (intracellular)
   Genes: Irp-1A [Dere_GG12491] or Irp-1B [Dere_GG17286] or mAcon2 [Dere_GG17880] or mAcon1 [Dere_GG21286]

7. Isocitrate:NADP+ oxidoreductase (decarboxylating) (MNXR31729_i), EC 1.1.1.42
   CO(2) + 2-oxoglutarate + NADPH <=> NADP(+) + isocitrate(3-)  (intracellular)
   Genes: Idh [Dere_GG15087] or Idh3g [Dere_GG11421] or Idh3b [Dere_GG12546] or Idh3a [Dere_GG18052] or LOC6548093 [Dere_GG22965]

8. 3-oxopropanoate:NADP+ oxidoreductase (CoA-malonylating) (MNXR8994_i), EC 1.2.1.-, 1.2.1.18, 1.2.1.75
   H(+) + malonyl-CoA(5-) + NADPH <=> CoA + 3-oxopropanoate + NADP(+)  (intracellular)
   Genes: LOC6555667 [Dere_GG12757]

9. 5,10-methylenetetrahydrofolate:NADP+ oxidoreductase (MNXR3642_i), EC 1.5.1.5
   (6R)-5,10-methylenetetrahydrofolate + NADP(+) <=> (6R)-5,10-methenyltetrahydrofolate + NADPH  (intracellular)
   Genes: pug [Dere_GG17628] or Nmdmc [Dere_GG17397]

10. 5,10-Methenyltetrahydrofolate 5-hydrolase (decyclizing) (MNXR3641_i), EC 3.5.4.9, 6.3.4.3
   H2O + (6R)-5,10-methenyltetrahydrofolate <=> H(+) + 10-formyltetrahydrofolate(2-)  (intracellular)
   Genes: Nmdmc [Dere_GG17397] or pug [Dere_GG17628]

11. Formate:tetrahydrofolate ligase (ADP-forming) (MNXR2319_i), EC 3.5.4.9, 6.3.4.3
   ATP + formate + (6S)-5,6,7,8-tetrahydrofolate <=> 10-formyltetrahydrofolate(2-) + ADP + phosphate  (intracellular)
   Genes: pug [Dere_GG17628] or LOC6554154 [Dere_GG11332] or Gart [Dere_GG23557]

12. citrate hydro-lyase (cis-aconitate-forming) (MNXR443_i), EC 4.2.1.3, 4.2.1.4
   H2O + cis-aconitate(3-) <=> citrate  (intracellular)
   Genes: Irp-1A [Dere_GG12491] or Irp-1B [Dere_GG17286] or mAcon2 [Dere_GG17880] or mAcon1 [Dere_GG21286]

13. acetyl-CoA:oxaloacetate C-acetyltransferase [(pro-S)-carboxymethyl-forming, ADP-phosphorylating] (MNXR389_i), EC 2.3.3.8, 4.1.3.6
   CoA + citrate + ATP <=> acetyl-CoA(4-) + oxaloacetate + ADP + phosphate  (intracellular)
   Genes: ATPCL [Dere_GG22311] or LOC6553869 [Dere_GG17162] or kdn [Dere_GG19590]

14. Acetate:CoA ligase (AMP-forming) (MNXR453_i), EC 6.2.1.1
   diphosphate(3-) + AMP + acetyl-CoA(4-) <=> CoA + acetate + ATP  (intracellular)
   Genes: AcCoAS [Dere_GG13250]

15. Acetyl-CoA:acetyl-CoA C-acetyltransferase (MNXR341_i), EC 2.3.1.16, 2.3.1.9
   CoA + acetoacetyl-CoA(4-) <=> 2 acetyl-CoA(4-)  (intracellular)
   Genes: Acat2 [Dere_GG14778] or Acat1 [Dere_GG17603]

16. Acetyl-CoA:carbon-dioxide ligase (ADP-forming) (MNXR358_i), EC 6.4.1.2
   H(+) + malonyl-CoA(5-) + ADP + phosphate <=> acetyl-CoA(4-) + ATP + bicarbonate  (intracellular)
   Genes: ACC [Dere_GG10689]

17. Pyruvate:carbon-dioxide ligase (ADP-forming) (MNXR4112_i), EC 6.4.1.1
   pyruvate + ATP + bicarbonate <=> H(+) + oxaloacetate + ADP + phosphate  (intracellular)
   Genes: PCB [Dere_GG25254]

18. phosphate:oxaloacetate carboxy-lyase (adding phosphate;phosphoenolpyruvate-forming) (MNXR4381_i), EC 4.1.1.31
   H(+) + oxaloacetate + phosphate <=> CO(2) + H2O + phosphoenolpyruvate  (intracellular)
   Genes: Pepck2 [Dere_GG21903] or Pepck1 [Dere_GG21904]

19. pyruvate:ferredoxin 2-oxidoreductase (CoA-acetylating) (MNXR56605_i), EC 1.2.7.-, 1.2.7.1
   H(+) + CO(2) + reduced ferredoxin + acetyl-CoA(4-) <=> CoA + oxidized ferredoxin + pyruvate  (intracellular)
   Genes: muc [Dere_GG10480] or Pdhb [Dere_GG11642] or LOC6546358 [Dere_GG13635] or Pdha [Dere_GG18722] or LOC6550977 [Dere_GG18723]

20. 2-oxoglutarate:ferredoxin oxidoreductase (decarboxylating) (MNXR3972_i), EC 1.2.7.3
   2 H(+) + CO(2) + 2 reduced ferredoxin + succinyl-CoA(5-) <=> CoA + 2 oxidized ferredoxin + 2-oxoglutarate  (intracellular)
   Genes: Nc73EF [Dere_GG13594] or LOC6546358 [Dere_GG13635] or LOC6545608 [Dere_GG14806] or LOC6551808 [Dere_GG18067]

21. ATP:pyruvate,water phosphotransferase (MNXR4414_i), EC 2.7.9.2
   H2O + pyruvate + ATP <=> 2 H(+) + AMP + phosphoenolpyruvate + phosphate  (intracellular)
   Genes: LOC6555199 [Dere_GG11123] or LOC6555198 [Dere_GG11124] or LOC6543611 [Dere_GG15809] or LOC6543989 [Dere_GG16215] or LOC6552813 [Dere_GG21066] or LOC6542387 [Dere_GG24888]

22. (S)-3-Hydroxybutanoyl-CoA hydro-lyase (MNXR1863_i), EC 4.2.1.-, 4.2.1.116, 4.2.1.17, 4.2.1.55
   H2O + crotonoyl-CoA(4-) <=> (S)-3-hydroxybutanoyl-CoA(4-)  (intracellular)
   Genes: Echs1 [Dere_GG22466] or Mtpalpha [Dere_GG24022]

23. 3-Hydroxypropionyl-CoA hydro-lyase (MNXR4458_i), EC 4.2.1.116, 4.2.1.17
   H2O + acryloyl-CoA(4-) <=> 3-hydroxypropanoyl-CoA(4-)  (intracellular)
   Genes: Echs1 [Dere_GG22466] or Mtpalpha [Dere_GG24022]

Genes: AcCoAS, ScsbetaA, ScsbetaG, Scsalpha1, Scsalpha2, ATPCL, LOC6553869, kdn, LOC6544586, LOC6551485, LOC6551486, Irp-1A, Irp-1B, mAcon2, mAcon1, LOC6545014, LOC6545015, Mdh2, Mdh1, PCB, Echs1, Mtpalpha, Acat2, Acat1, Idh, Idh3g, Idh3b, Idh3a, LOC6548093, ACC, LOC6555667, LOC6544580, Nmdmc, pug, LOC6554154, Gart, muc, Pdhb, LOC6546358, Pdha, LOC6550977, Pepck2, Pepck1, LOC6555199, LOC6555198, LOC6543611, LOC6543989, LOC6552813, LOC6542387, Nc73EF, LOC6545608, LOC6551808, SdhD, SdhAL, SdhC, SdhCL, SdhBL, SdhA, SdhB